2093856.3 (emmamglass/ProbioticsAndWomensHealth): D-Alanine metabolism
Organism: Butyricimonas faecalis
3 reactions and 3 genes.
The model file names no subsystems; reactions are grouped by the subsystem or pathway that their identifiers have in BiGG, VMH, KEGG or MetaCyc, so a group may be only a fragment of its pathway.
Identifiers like aps:CFPG_122 are KEGG genes, often of other species, which seem to stand in for this genome's matching genes.

reaction | equation | compartment | EC | gene rule | PMID
ALAR | L-Alanine <-> D-Alanine | cytosol | 5.1.1.1 | aps:CFPG_122 | -
D-Alanine:poly(ribitol phosphate) ligase (AMP-forming) | D-Alanine + (Ribitol phosphate)n + ATP <-> O-D-Alanyl-poly(ribitol phosphate) + PPi + AMP + H+ | cytosol | 6.1.1.13 | buy:D8S85_10850 | -
ALAALAr | ATP + 2 D-Alanine -> ADP + Phosphate + H+ + Ala-Ala | cytosol | 6.3.2.4 | buy:D8S85_09005 | -

Genes: buy:D8S85_10850, aps:CFPG_122, buy:D8S85_09005